A KEGG organism pathway
Organism: Microcaecilia unicolor (Eukaryotes > Animals > Amphibians > Gymnophiona)
Projected from a reference pathway through KEGG orthologs, so not all of it need apply to this organism.

Reaction sequence 1 (genes listed for only part of it)
1) D-Glucose 1-phosphate => UDP-glucose. UTP + D-Glucose 1-phosphate <=> Diphosphate + UDP-glucose (R00289, EC 2.7.7.9). Catalysed by UTP--glucose-1-phosphate uridylyltransferase: UGP2 (115465584), 115480842.
2) UDP-glucose => Amylose. UDP-glucose + Amylose <=> UDP + Amylose (R00292, EC 2.4.1.11). Catalysed by glycogen synthase: GYS1 (115466581); glycogenin: GYG2 (115469437), GYG1 (115478987).
3) From the substrate of step 1: D-Glucose 1-phosphate => ADP-glucose. Reaction R00948. No gene is listed for this step.
4) ADP-glucose => Amylose. Reaction R02421. No gene is listed for this step.
5) Amylose <=> Starch (R02110, EC 2.4.1.18). Catalysed by 1,4-alpha-glucan branching enzyme: 115458753, GBE1 (115465564).

Reaction sequence 2
1) Starch => D-Glucose 1-phosphate. Starch + Orthophosphate <=> Amylose + D-Glucose 1-phosphate (R02111, EC 2.4.1.1). Catalysed by glycogen phosphorylase: PYGB (115465645), PYGL (115477257), PYGM (115479532); glycogen debranching enzyme: AGL (115473029).
2) D-Glucose 1-phosphate <=> D-Glucose 6-phosphate (R08639, EC 5.4.2.2). Catalysed by phosphoglucomutase: PGM1 (115472669).

Further reactions
- D-Glucose => D-Glucose 6-phosphate. ATP + D-Glucose <=> ADP + D-Glucose 6-phosphate (R00299, EC 2.7.1.1, 2.7.1.2). Catalysed by hexokinase: 115469296, 115470187, 115471270, 115471271, HK3 (115476013); glucokinase: GCK (115469274).
- D-Glucose 6-phosphate => D-Glucose. D-Glucose 6-phosphate + H2O <=> D-Glucose + Orthophosphate (R00303, EC 3.1.3.9). Catalysed by glucose-6-phosphatase: 115481568, G6PC3 (115481655), 115481674.
- alpha,alpha-Trehalose => D-Glucose. alpha,alpha-Trehalose + H2O <=> 2 D-Glucose (R00010, EC 3.2.1.28). Catalysed by alpha,alpha-trehalase: TREH (115481445).
- D-Glucose 6-phosphate <=> D-Fructose 6-phosphate (R00771, EC 5.3.1.9). Catalysed by glucose-6-phosphate isomerase: GPI (115470857).
- D-Glucose 1-phosphate => alpha-D-Glucose 1,6-bisphosphate. 3-Phospho-D-glyceroyl phosphate + D-Glucose 1-phosphate <=> 3-Phospho-D-glycerate + alpha-D-Glucose 1,6-bisphosphate (R01660, EC 2.7.1.106). Catalysed by glucose-1,6-bisphosphate synthase: PGM2L1 (115468347).
- Cellobiose => D-Glucose. Cellobiose + H2O <=> 2 D-Glucose (R00306, EC 3.2.1.21). Catalysed by beta-glucosidase: 115479922; beta-glucosidase: LCTL (115461438).
- Cellodextrin => Cellobiose + D-Glucose. Cellodextrin + (n-2) H2O <=> (n-2) D-Glucose + Cellobiose (R02887, EC 3.2.1.21). Catalysed by beta-glucosidase: 115479922; beta-glucosidase: LCTL.
- Starch => D-Glucose. Starch + H2O <=> D-Glucose + Starch (R01790, EC 3.2.1.3). Catalysed by maltase-glucoamylase: SI (115478812).
- Starch <=> Dextrin + Maltose (R02112, EC 3.2.1.1). Catalysed by alpha-amylase: 115471867, 115472690.
- Maltose => D-Glucose. Maltose + H2O <=> 2 D-Glucose (R00028, EC 3.2.1.20). Catalysed by maltase-glucoamylase: SI; lysosomal alpha-glucosidase: GAA (115473552), 115475533, 115475960; neutral alpha-glucosidase C: GANC (115477504).
- Dextrin => D-Glucose. Dextrin + H2O <=> D-Glucose + Dextrin (R01791, EC 3.2.1.3). Catalysed by maltase-glucoamylase: SI.
- Maltodextrin => Maltose. Maltodextrin + H2O <=> Maltose (R11262, EC 3.2.1.1). Catalysed by alpha-amylase: 115471867, 115472690.
- UDP-glucose => D-Glucose 1-phosphate. UDP-glucose + H2O <=> UMP + D-Glucose 1-phosphate (R00287, EC 3.6.1.9). Catalysed by ectonucleotide pyrophosphatase/phosphodiesterase family member 1/3: ENPP3 (115465809), ENPP1 (115465810).
- Sucrose => D-Glucose + D-Fructose. Sucrose + H2O <=> D-Fructose + D-Glucose (R00801, EC 3.2.1.20). Catalysed by maltase-glucoamylase: SI; lysosomal alpha-glucosidase: GAA, 115475533, 115475960; neutral alpha-glucosidase C: GANC.
- D-Fructose => D-Fructose 6-phosphate. ATP + D-Fructose <=> ADP + D-Fructose 6-phosphate (R00760, EC 2.7.1.1). Catalysed by hexokinase: 115469296, 115470187, 115471270, 115471271, HK3.
- beta-D-Glucoside => D-Glucose. beta-D-Glucoside + H2O <=> D-Glucose + ROH (R03527, EC 3.2.1.21). Catalysed by beta-glucosidase: 115479922; beta-glucosidase: LCTL.

Other genes on the map
- 115461465: LOW QUALITY PROTEIN: phosphoglucomutase-2-like [K15779; EC 5.4.2.2, 5.4.2.7]
- 115461467: LOW QUALITY PROTEIN: phosphoglucomutase-2-like [K15779; EC 5.4.2.2, 5.4.2.7]

Name of this pathway: Starch and sucrose metabolism - Microcaecilia unicolor
KEGG pathway muo00500
Class: Metabolism > Carbohydrate metabolism

Modules complete in this genome
- Glycogen degradation, glycogen => glucose-6P (M00855)
- Glycogen biosynthesis, glucose-1P => glycogen/starch (M00854)
